Organism: Arabidopsis thaliana
Source: MapMan bin assignment (Mercator4 X4, Ensembl Plants 39)

O-acetyltransferase (2):
TBL28 TBL30

Glucuronoxylan 4-O-methyltransferase (3):
AT1G71690, GXM2, GXMT1

Endo-beta-1,4-xylanase (3):
AT4G08160, RXF12, AT1G10050

MapMan bin: Cell wall > hemicellulose > xylan > modification and degradation
Identifier: 21.2.2.2
Parent bin: Cell wall > hemicellulose > xylan
Child terms with annotated genes: Cell wall > hemicellulose > xylan > modification and degradation > xylan O-acetyltransferase (2); Cell wall > hemicellulose > xylan > modification and degradation > glucuronoxylan 4-O-methyltransferase (3); Cell wall > hemicellulose > xylan > modification and degradation > endo-beta-1,4-xylanase (3)
